Integrated stress response (ISR) signaling pathway - Providencia xihuensis
KEGG pathway pxh04156
Organism: Providencia xihuensis (Prokaryotes > Bacteria > Enterobacteria > Providencia)
Genes are placed on KEGG's reference pathway by orthology. The organism may not use every step.
Only part of this genome's gene assignments is listed here.
Class: Cellular Processes > Cell growth and death

Genes:
* dnaK (ACE2AL_03185): molecular chaperone DnaK [K04043]
* groL (ACE2AL_17425): chaperonin GroEL [K04077; EC 5.6.1.7]
* htpG (ACE2AL_05250): molecular chaperone HtpG [K04079]
